Organism: Allopseudospirillum japonicum. Proteins placed by automatic annotation (unreviewed entries).

Sub-pathway: D-alanine from L-alanine
Step 1 of 1: alanine racemase (EC 5.1.1.1). Genes: SAMN05421831_101216 (A0A1H6QBA2)
  L-alanine = D-alanine [RHEA:20249]

Pathway: D-alanine biosynthesis (amino-acid biosynthesis) in Allopseudospirillum japonicum.
